Flp/Tad pili in Rubrobacter xylanophilus DSM 9941

Genome GCF_000014185.1 (Actinomycetota); 1 of 12 orthologous groups present.

- TadD, Flp/Tad pilus assembly pilotin TadD, contains TPR repeats (COG5010): RXYL_RS02810 (WP_049761199.1, 644 aa), RXYL_RS09795 (WP_011564914.1, 653 aa), RXYL_RS15785 (WP_011566073.1, 444 aa)
Not found in this genome: CpaA (COG4960), CpaB (COG3745), CpaC (COG4964), CpaE (COG4963), CpaF (COG4962), Flp (COG3847), RcpB (COG6008), TadB (COG4965), TadC (COG2064), TadE (COG4961), TadF (COG6007)
